Pathway: Alanine, aspartate and glutamate metabolism - Citrobacter sedlakii
KEGG pathway csed00250
Organism: Citrobacter sedlakii (Prokaryotes > Bacteria > Enterobacteria > Citrobacter)
Genes are placed on KEGG's reference pathway by orthology. The organism may not use every step.
Class: Metabolism > Amino acid metabolism

GABA (gamma-Aminobutyrate) shunt (module M00027, partly present):
1) L-Glutamate => 4-Aminobutanoate. Reaction R00261. No gene is listed for this step.
2) 4-Aminobutanoate <=> Succinate semialdehyde. 4-Aminobutanoate + 2-Oxoglutarate <=> Succinate semialdehyde + L-Glutamate (R01648, EC 2.6.1.19). Catalysed by 4-aminobutyrate aminotransferase: JY391_01580.
3) Succinate semialdehyde => Succinate. Succinate semialdehyde + NAD+ + H2O <=> Succinate + NADH + H+ (R00713, EC 1.2.1.16, 1.2.1.24). Catalysed by succinate-semialdehyde dehydrogenase / glutarate-semialdehyde dehydrogenase: JY391_02610, gabD (JY391_05200); succinate-semialdehyde dehydrogenase: sad (JY391_11335). Alternatively: Succinate semialdehyde + NADP+ + H2O <=> Succinate + NADPH + H+ (R00714, EC 1.2.1.16, 1.2.1.79). Catalysed by succinate-semialdehyde dehydrogenase / glutarate-semialdehyde dehydrogenase: JY391_02610, gabD; succinate-semialdehyde dehydrogenase: sad.

Further reactions:
* L-Glutamate <=> Ammonia + 2-Oxoglutarate. L-Glutamate + NADP+ + H2O <=> 2-Oxoglutarate + Ammonia + NADPH + H+ (R00248, EC 1.4.1.13, 1.4.1.4). Catalysed by glutamate dehydrogenase (NADP+): gdhA (JY391_12370); glutamate synthase (NADPH) large chain: gltB (JY391_02755); glutamate synthase (NADPH) small chain: gltD (JY391_02750).
* L-Glutamine + 2-Oxoglutarate => L-Glutamate. 2 L-Glutamate + NADP+ <=> L-Glutamine + 2-Oxoglutarate + NADPH + H+ (R00114, EC 1.4.1.13). Catalysed by glutamate synthase (NADPH) large chain: gltB; glutamate synthase (NADPH) small chain: gltD.
* L-Glutamate => L-Glutamine. ATP + L-Glutamate + Ammonia <=> ADP + Orthophosphate + L-Glutamine (R00253, EC 6.3.1.2). Catalysed by glutamine synthetase: glnA (JY391_21740).
* L-Glutamine => Ammonia + L-Glutamate. L-Glutamine + H2O <=> L-Glutamate + Ammonia (R00256, EC 3.5.1.2, 6.3.5.5). Catalysed by glutaminase: glsB (JY391_11325), glsA (JY391_14770); carbamoyl-phosphate synthase large subunit: carB (JY391_18165); carbamoyl-phosphate synthase small subunit: carA (JY391_18170).
* L-Glutamine => Carbamoyl phosphate. 2 ATP + L-Glutamine + HCO3- + H2O <=> 2 ADP + Orthophosphate + L-Glutamate + Carbamoyl phosphate (R00575, EC 6.3.5.5). Catalysed by carbamoyl-phosphate synthase large subunit: carB; carbamoyl-phosphate synthase small subunit: carA.
* 2-Oxoglutaramate => 2-Oxoglutarate. 2-Oxoglutaramate + H2O <=> 2-Oxoglutarate + Ammonia (R00269, EC 3.5.1.3). Catalysed by omega-amidase: JY391_17250.
* L-Glutamine => D-Glucosamine 6-phosphate. L-Glutamine + D-Fructose 6-phosphate <=> L-Glutamate + D-Glucosamine 6-phosphate (R00768, EC 2.6.1.16). Catalysed by glutamine---fructose-6-phosphate transaminase (isomerizing): glmS (JY391_22405).
* L-Glutamine => 5-Phosphoribosylamine. 5-Phosphoribosylamine + Diphosphate + L-Glutamate <=> L-Glutamine + 5-Phospho-alpha-D-ribose 1-diphosphate + H2O (R01072, EC 2.4.2.14). Catalysed by amidophosphoribosyltransferase: purF (JY391_07270).
* (S)-1-Pyrroline-5-carboxylate <=> L-Glutamate. (S)-1-Pyrroline-5-carboxylate + NAD+ + 2 H2O <=> L-Glutamate + NADH + H+ (R00707, EC 1.2.1.88). Catalysed by RHH-type transcriptional regulator, proline utilization regulon repressor / proline dehydrogenase / delta 1-pyrroline-5-carboxylate dehydrogenase: putA (JY391_13255).
* (S)-1-Pyrroline-5-carboxylate <=> L-Glutamate. (S)-1-Pyrroline-5-carboxylate + NADP+ + 2 H2O <=> L-Glutamate + NADPH + H+ (R00708, EC 1.2.1.88). Catalysed by RHH-type transcriptional regulator, proline utilization regulon repressor / proline dehydrogenase / delta 1-pyrroline-5-carboxylate dehydrogenase: putA.
* L-Alanine <=> Pyruvate. L-Alanine + 2-Oxoglutarate <=> Pyruvate + L-Glutamate (R00258, EC 2.6.1.2). Catalysed by alanine-synthesizing transaminase: alaA (JY391_07410).
* 2-Oxosuccinamate => Oxaloacetate. 2-Oxosuccinamate + H2O <=> Oxaloacetate + Ammonia (R00348, EC 3.5.1.3). Catalysed by omega-amidase: JY391_17250.
* L-Aspartate <=> Oxaloacetate. L-Aspartate + 2-Oxoglutarate <=> Oxaloacetate + L-Glutamate (R00355, EC 2.6.1.1). Catalysed by aspartate aminotransferase: aspC (JY391_13560).
* L-Aspartate => Oxaloacetate. L-Aspartate + H2O + Oxygen <=> Oxaloacetate + Ammonia + Hydrogen peroxide (R00357, EC 1.4.3.16). Catalysed by L-aspartate oxidase: nadB (JY391_05765).
* L-Aspartate => L-Asparagine. ATP + L-Aspartate + Ammonia <=> AMP + Diphosphate + L-Asparagine (R00483, EC 6.3.1.1). Catalysed by aspartate--ammonia ligase: asnA (JY391_22330).
* L-Asparagine => L-Aspartate. L-Asparagine + H2O <=> L-Aspartate + Ammonia (R00485, EC 3.5.1.1). Catalysed by L-asparaginase: ansA (JY391_12395), ansB (JY391_18640); L-asparaginase / beta-aspartyl-peptidase: iaaA (JY391_14190).
* L-Aspartate => Fumarate. L-Aspartate <=> Fumarate + Ammonia (R00490, EC 4.3.1.1). Catalysed by aspartate ammonia-lyase: aspA (JY391_20090).
* L-Aspartate <=> L-Asparagine. ATP + L-Aspartate + L-Glutamine + H2O <=> AMP + Diphosphate + L-Asparagine + L-Glutamate (R00578, EC 6.3.5.4). Catalysed by asparagine synthase (glutamine-hydrolysing): asnB (JY391_15035).
* L-Aspartate => N6-(1,2-Dicarboxyethyl)-AMP. GTP + IMP + L-Aspartate <=> GDP + Orthophosphate + N6-(1,2-Dicarboxyethyl)-AMP (R01135, EC 6.3.4.4). Catalysed by adenylosuccinate synthase: purA (JY391_19900).
* N6-(1,2-Dicarboxyethyl)-AMP => Fumarate. N6-(1,2-Dicarboxyethyl)-AMP <=> Fumarate + AMP (R01083, EC 4.3.2.2). Catalysed by adenylosuccinate lyase: purB (JY391_12710).
* L-Aspartate => N-Carbamoyl-L-aspartate. Carbamoyl phosphate + L-Aspartate <=> Orthophosphate + N-Carbamoyl-L-aspartate (R01397, EC 2.1.3.2). Catalysed by aspartate carbamoyltransferase catalytic subunit: pyrB (JY391_19485); aspartate carbamoyltransferase regulatory subunit: pyrI (JY391_19490).
* L-Aspartate => N-(L-Arginino)succinate. ATP + L-Citrulline + L-Aspartate <=> AMP + Diphosphate + N-(L-Arginino)succinate (R01954, EC 6.3.4.5). Catalysed by argininosuccinate synthase: argG (JY391_02950).
* N-(L-Arginino)succinate => Fumarate. N-(L-Arginino)succinate <=> Fumarate + L-Arginine (R01086, EC 4.3.2.1). Catalysed by argininosuccinate lyase: argH (JY391_21275).

Compounds on the reference map, across all species:
Ammonia; Pyruvate; L-Glutamate; 2-Oxoglutarate; Oxaloacetate; L-Alanine; Succinate; L-Aspartate; L-Glutamine; Fumarate; L-Asparagine; Citrate; Carbamoyl phosphate; Succinate semialdehyde; 4-Aminobutanoate; D-Glucosamine 6-phosphate; D-Aspartate; N-Carbamoyl-L-aspartate; 2-Oxoglutaramate; N-Acetyl-L-aspartate; 2-Oxosuccinamate; 5-Phosphoribosylamine; N-(L-Arginino)succinate; N6-(1,2-Dicarboxyethyl)-AMP; (S)-1-Pyrroline-5-carboxylate; N-Acetylaspartylglutamate; beta-Citryl-L-glutamate; N-Acetylaspartylglutamylglutamate

Related pathways:
* Glycolysis / Gluconeogenesis; Citrate cycle (TCA cycle); Arginine biosynthesis; Purine metabolism; Pyrimidine metabolism; Glycine, serine and threonine metabolism; Monobactam biosynthesis; Lysine biosynthesis; Arginine and proline metabolism; Histidine metabolism; beta-Alanine metabolism; Cyanoamino acid metabolism; D-Amino acid metabolism; Glutathione metabolism; Amino sugar and nucleotide sugar metabolism; Pyruvate metabolism; Glyoxylate and dicarboxylate metabolism; Butanoate metabolism; C5-Branched dibasic acid metabolism; Nicotinate and nicotinamide metabolism; Pantothenate and CoA biosynthesis; Porphyrin metabolism; Nitrogen metabolism
